Ubiquinone biosynthesis in Croceicoccus naphthovorans

Class: Cofactor biosynthesis. Proteins placed by automatic annotation (unreviewed entries).

Member: 4-hydroxybenzoate polyprenyltransferase (EC 2.5.1.39). Genes: ubiA (AB433_12060, A0A0G3XIV6)
  all-trans-octaprenyl diphosphate + 4-hydroxybenzoate = 4-hydroxy-3-(all-trans-octaprenyl)benzoate + diphosphate [RHEA:27782]
Member: 2-methoxy-6-polyprenyl-1,4-benzoquinol methylase (EC 2.1.1.201); demethylmenaquinone methyltransferase (EC 2.1.1.163). Genes: ubiE (AB433_02055, A0A0G3XFA7)
  a 2-methoxy-6-(all-trans-polyprenyl)benzene-1,4-diol + S-adenosyl-L-methionine = a 5-methoxy-2-methyl-3-(all-trans-polyprenyl)benzene-1,4-diol + S-adenosyl-L-homocysteine + H(+) [RHEA:28286]
  a 2-demethylmenaquinol + S-adenosyl-L-methionine = a menaquinol + S-adenosyl-L-homocysteine + H(+) [RHEA:42640]
Member: 3-demethylubiquinol 3-O-methyltransferase (EC 2.1.1.64); 2-polyprenyl-6-hydroxyphenol methylase (EC 2.1.1.222). Genes: ubiG (AB433_02150, A0A0G3XIN9)
  a 3-demethylubiquinol + S-adenosyl-L-methionine = a ubiquinol + S-adenosyl-L-homocysteine + H(+) [RHEA:44380]
  a 3-(all-trans-polyprenyl)benzene-1,2-diol + S-adenosyl-L-methionine = a 2-methoxy-6-(all-trans-polyprenyl)phenol + S-adenosyl-L-homocysteine + H(+) [RHEA:31411]
Member: 3-demethoxyubiquinol 3-hydroxylase (EC 1.14.99.60). Genes: coq7 (AB433_16265, A0A0G3XJ07)
  a 5-methoxy-2-methyl-3-(all-trans-polyprenyl)benzene-1,4-diol + AH2 + O2 = a 3-demethylubiquinol + A + H2O [RHEA:50908]
Other members. Genes: AB433_04025 (A0A0G3XDR4), AB433_02060 (A0A0G3XEM3)
